# beta-Lactam resistance - Corynebacterium urealyticum DSM 7111
KEGG pathway cua01501
Organism: Corynebacterium urealyticum DSM 7111 (Prokaryotes > Bacteria > Actinomycetota > Corynebacterium)
Genes are placed on KEGG's reference pathway by orthology. The organism may not use every step.
Class: Human Diseases > Drug resistance: antimicrobial

Interactions and regulation (reference wiring, genes placed by orthology):
- CU7111_1516 [penP] inhibits beta-Lactam antibiotics.
- beta-Lactam antibiotics inhibits ftsI.

Genes:
- CU7111_0195: putative glycoside hydrolase (family 3 protein) [K01207; EC 3.2.1.52]
- CU7111_1516: hypothetical protein [K17836; EC 3.5.2.6]
- ftsI (CU7111_1193): penicillin-binding protein [K03587; EC 3.4.16.4]
